5-methoxycarbonylmethyl-2-thiouridine-tRNA biosynthesis in Onychorhynchus coronatus

Class: tRNA modification. Proteins placed by automatic annotation (unreviewed entries).

Member: tRNA carboxymethyluridine synthase (EC 2.3.1.311). Genes: Elp3 (ONYCOR_R07180, A0A7K6A6Z8)
  uridine(34) in tRNA + acetyl-CoA + S-adenosyl-L-methionine + H2O = 5-(carboxymethyl)uridine(34) in tRNA + 5'-deoxyadenosine + L-methionine + CoA + 2 H(+) [RHEA:61020]
Other members. Genes: Elp4 (ONYCOR_R00457, A0A7K5ZK60), Elp2 (ONYCOR_R14269, A0A7K5ZNU6), Urm1 (ONYCOR_R11112, A0A7K5ZV18), Elp6 (ONYCOR_R10666, A0A7K6AAE8), Elp1 (ONYCOR_R10374, A0A7K6ADS3)
